Fructose and mannose metabolism in Leptospira sp. mild_001
Subsystem of 2838238.5 (emmamglass/PATHGENN), a genome-scale metabolic model of Leptospira sp. mild_001. It holds 14 reactions and 16 genes.
The model file names no subsystems; reactions are grouped by the subsystem or pathway that their identifiers have in BiGG, VMH, KEGG or MetaCyc, so a group may be only a fragment of its pathway.
Gene identifiers with a prefix, such as dat:HRM2_08670, appear to be sequence matches in KEGG and can belong to other species.

1. Protein-N(pai)-phosphohistidine:sugar N(pai)-phosphotransferase (rxn06224_c), EC 2.7.1.69
   D-Mannitol + Protein N-pros-phosphohistidine <=> Protein histidine + 1-O-phosphonato-D-mannitol  (cytosol)
   Genes: dat:HRM2_08670

2. Protein-N(pai)-phosphohistidine:sugar N(pai)-phosphotransferase (rxn06983_c), EC 2.7.1.69
   Sorbitol + Protein N-pros-phosphohistidine <=> D-mannitol-1-phosphate + Protein histidine  (cytosol)
   Genes: lbj:LBJ_2844

3. Protein-N(pai)-phosphohistidine:sugar N(pai)-phosphotransferase (rxn06348_c), EC 2.7.1.69
   D-Fructose + Protein N-pros-phosphohistidine <=> D-fructose-1-phosphate + Protein histidine  (cytosol)
   Genes: lic:LIC_12955

4. D-Fructose 1-phosphate D-glyceraldehyde-3-phosphate-lyase (rxn38459_c), EC 4.1.2.13
   D-fructose-1-phosphate <=> D-Glyceraldehyde + Glycerone-phosphate  (cytosol)
   Genes: lil:LA_1532

5. Mannose-1-Phosphate Guanylyltransferase (rxn33633_c), EC 2.7.7.13
   D-Mannose1-phosphate + GTP => GDP-mannose + PPi  (cytosol)
   Genes: lic:LIC_12201 or lil:LA_1518 or cte:CT2056

6. GDP-D-mannose 4,6-dehydratase (rxn38114_c), EC 4.2.1.47
   GDP-mannose => H2O + GDP-4-dehydro-D-rhamnose  (cytosol)
   Genes: hty:BN2458_PEG0800 or lic:LIC_13168

7. GDP-6-deoxy-D-mannose:NADP+ 4-oxidoreductase (rxn02440_c), EC 1.1.1.187, 1.1.1.281
   GDP-D-rhamnose + NADP <=> GDP-4-dehydro-D-rhamnose + NADPH + H+  (cytosol)
   Genes: lil:LA_0235

8. GDP-6-deoxy-D-mannose:NAD+ 4-oxidoreductase (rxn02438_c), EC 1.1.1.187, 1.1.1.281
   GDP-D-rhamnose + NAD <=> NADH + H+ + GDP-4-dehydro-D-rhamnose  (cytosol)
   Genes: lil:LA_0235

9. GDP-L-fucose synthase (rxn32399_c), EC 1.1.1.271
   NADPH + H+ + GDP-4-dehydro-D-rhamnose <=> GDP-L-fucose + NADP  (cytosol)
   Genes: lil:LA_1577

10. L-fucose:NAD+ 1-oxidoreductase (rxn14044_c), EC 1.1.1.122
   L-Fucose + NAD <=> L-Fucono-1,5-lactone + NADH + H+  (cytosol)
   Genes: con:TQ29_11650

11. D-Mannose 6-phosphate 1,6-phosphomutase (rxn32754_c), EC 5.4.2.8
   D-Mannose1-phosphate <=> D-mannose-6-phosphate  (cytosol)
   Genes: lil:LA_3800

12. D-mannose-6-phosphate aldose-ketose-isomerase (rxn32684_c), EC 5.3.1.8
   D-mannose-6-phosphate <=> 6-O-phosphonato-beta-D-fructofuranose  (cytosol)
   Genes: lil:LA_0656

13. ATP:D-fructose 6-phosphotransferase (rxn32658_c), EC 2.7.1.1, 2.7.1.4
   ATP + D-Fructose <=> ADP + H+ + 6-O-phosphonato-beta-D-fructofuranose  (cytosol)
   Genes: bme:BMEI1779

14. D-Allose-6-Phosphate Aldose-Ketose-Isomerase (rxn08113_c), EC 5.3.1.-
   D-Allose 6-phosphate <=> Allulose 6-phosphate  (cytosol)
   Genes: lil:LA_0369

Genes: dat:HRM2_08670, lic:LIC_12201, lil:LA_1518, cte:CT2056, con:TQ29_11650, lil:LA_0235, lil:LA_1532, lil:LA_3800, lbj:LBJ_2844, hty:BN2458_PEG0800, lic:LIC_13168, lic:LIC_12955, lil:LA_0656, bme:BMEI1779, lil:LA_0369, lil:LA_1577